Organism: Thiocystis violascens DSM 198. Proteins placed by automatic annotation (unreviewed entries).

Sub-pathway: deamido-NAD(+) from nicotinate D-ribonucleotide
Step 1 of 1: nicotinate-nucleotide adenylyltransferase (EC 2.7.7.18). Genes: nadD (Thivi_0963, I3Y7N0)
  nicotinate beta-D-ribonucleotide + ATP + H(+) = deamido-NAD(+) + diphosphate [RHEA:22860]

Sub-pathway: NAD(+) from deamido-NAD(+) (L-Gln route)
Step 1 of 1: NAD(+) synthase (glutamine-hydrolyzing) (EC 6.3.5.1). Genes: nadE (Thivi_3360, I3YE12)
  deamido-NAD(+) + L-glutamine + ATP + H2O = L-glutamate + AMP + diphosphate + NAD(+) + H(+) [RHEA:24384]

Sub-pathway: iminoaspartate from L-aspartate (oxidase route)
Step 1 of 1: L-aspartate oxidase (EC 1.4.3.16). Genes: Thivi_0600 (I3Y6N8)
  L-aspartate + O2 = iminosuccinate + H2O2 [RHEA:25876]

Not placed at a step:
Other members. Genes: Thivi_3094 (I3YDA6), Thivi_3954 (I3YFM1)

Pathway: NAD(+) biosynthesis (cofactor biosynthesis) in Thiocystis violascens DSM 198.
